Organism: Grus americana. Proteins placed by automatic annotation (unreviewed entries).

Sub-pathway: FMN from riboflavin (ATP route)
Step 1 of 1: riboflavin kinase (EC 2.7.1.26). Genes: Rfk_0 (GRUAME_R02587, A0A850TY89)
  riboflavin + ATP = FMN + ADP + H(+) [RHEA:14357]

Not placed at a step:
Other members. Genes: Rfk_1 (GRUAME_R04055, A0A850U336)

Pathway: FMN biosynthesis (cofactor biosynthesis) in Grus americana.
